MapMan bin: Nucleotide metabolism > pyrimidines > de novo biosynthesis
Species: Ceratophyllum demersum
Database: MapMan bin assignment (PLAZA 5.0)
Identifier: 6.2.1
Parent bin: Nucleotide metabolism > pyrimidines
Child terms with annotated genes: Nucleotide metabolism > pyrimidines > de novo biosynthesis > carbamoyl phosphate synthetase heterodimer (4); Nucleotide metabolism > pyrimidines > de novo biosynthesis > aspartate transcarbamoylase (1); Nucleotide metabolism > pyrimidines > de novo biosynthesis > dihydroorotase (1); Nucleotide metabolism > pyrimidines > de novo biosynthesis > dihydroorotate dehydrogenase (2); Nucleotide metabolism > pyrimidines > de novo biosynthesis > UMP synthase (2); Nucleotide metabolism > pyrimidines > de novo biosynthesis > CTP synthetase (1)

Nucleotide metabolism > pyrimidines > de novo biosynthesis > carbamoyl phosphate synthetase heterodimer (4):
- CDE08G0949
- CDE09G1207
- CDE02G3666
- CDE02G3705

Nucleotide metabolism > pyrimidines > de novo biosynthesis > aspartate transcarbamoylase (1):
CDE12G0428

Nucleotide metabolism > pyrimidines > de novo biosynthesis > dihydroorotase (1):
CDE08G0645

Nucleotide metabolism > pyrimidines > de novo biosynthesis > dihydroorotate dehydrogenase (2):
CDE05G3051, CDE05G3274

Nucleotide metabolism > pyrimidines > de novo biosynthesis > UMP synthase (2):
CDE08G1532 CDE09G0923

Nucleotide metabolism > pyrimidines > de novo biosynthesis > CTP synthetase (1):
- CDE10G0356
